Methionine Metabolism in Hydrogenophaga taeniospiralis NBRC 102512
Subsystem of EMBL GEMs Hydrogenophaga taeniospiralis NBRC 102512, a genome-scale metabolic model of Hydrogenophaga taeniospiralis NBRC 102512. It holds 18 reactions and 17 genes.
The model file names no subsystems; reactions are grouped by the subsystem or pathway that their identifiers have in BiGG, VMH, KEGG or MetaCyc, so a group may be only a fragment of its pathway.

- Acetyl-CoA + L-Homoserine ⇌ CoA + O Acetyl L homoserine in the cytosol. Homoserine O trans acetylase (EC 2.3.1.31), encoded by WP_068167016.1 or (WP_068170716.1 and WP_068170718.1).
- Hydrogen sulfide + O Acetyl L homoserine → Acetate + H+ + L-Homocysteine in the cytosol. O acetylhomoserine  thiol  lyase (EC 2.5.1.49), encoded by WP_068167016.1 or WP_068171044.1.
- S-Adenosyl-L-homocysteine + H2O ⇌ Adenosine + L-Homocysteine in the cytosol. Adenosylhomocysteinase (EC 3.3.1.1), encoded by WP_068171025.1.
- L-Homocysteine + L-Serine → L-Cystathionine + H2O in the cytosol. Cystathionine beta synthase (EC 4.2.1.22), encoded by WP_068167897.1.
- L-Cystathionine + H2O → L-Homocysteine + Ammonium + Pyruvate in the cytosol. Cystathionine b-lyase (EC 4.4.1.8), encoded by WP_068167016.1 or WP_068168851.1.
- S-Adenosyl-L-methionine + L-Homocysteine → S-Adenosyl-L-homocysteine + H+ + L-Methionine in the cytosol. Homocysteine S-methyltransferase (EC 2.1.1.10), encoded by WP_084235968.1.
- S-Adenosyl-L-homocysteine + H2O → Adenine + S-Ribosyl-L-homocysteine in the cytosol. S-adenosylhomocysteine nucleosidase (EC 3.2.2.9), encoded by WP_068168162.1.
- S-Adenosyl-L-methionine + Cytosine ⇌ S-Adenosyl-L-homocysteine + H+ + 5-Methylcytosine in the cytosol. Cytosine 5 methyltransferase (EC 2.1.1.37), no gene assigned.
- ATP + H2O + L-Methionine → S-Adenosyl-L-methionine + Phosphate + Diphosphate in the cytosol. Methionine adenosyltransferase (EC 2.5.1.6), encoded by WP_068174440.1.
- Hydrogen peroxide + L-Methionine → H2O + L-Methionine Sulfoxide in the cytosol. Methionine oxidation (spontaneous), spontaneous (no gene).
- L-Methionine Sulfoxide + Reduced thioredoxin → H2O + L-Methionine + Oxidized thioredoxin in the cytosol. L-methionine-S-oxide reductase (EC 1.8.4.14), encoded by WP_068173149.1 or (WP_068168549.1 and WP_068173149.1).
- Hydrogen peroxide + L-Methionine → H2O + L-methionine-R-sulfoxide in the cytosol. Methionine oxidation 2 (spontaneous), spontaneous (no gene).
- L-methionine-R-sulfoxide + Reduced thioredoxin → H2O + L-Methionine + Oxidized thioredoxin in the cytosol. L-methionine-R-sulfoxide reductase (EC 1.8.4.14), encoded by WP_068172956.1 or (WP_068167800.1 and WP_068172565.1) or (WP_068168549.1 and WP_068172565.1).
- 5-Methyltetrahydrofolate + L-Homocysteine → H+ + L-Methionine + 5,6,7,8-Tetrahydrofolate in the cytosol. Methionine synthase (EC 2.1.1.13), encoded by WP_068172828.1 or WP_084235998.1.
- 5-Methyltetrahydrofolate + L-Homocysteine → L-Methionine + 5,6,7,8-Tetrahydrofolate in the cytosol. METS (EC 2.1.1.13), encoded by WP_084235998.1.
- L-Homoserine + Succinyl-CoA → CoA + O-Succinyl-L-homoserine in the cytosol. Homoserine O-succinyltransferase (EC 2.3.1.46), no gene assigned.
- L-Cysteine + O-Succinyl-L-homoserine → L-Cystathionine + H+ + Succinate in the cytosol. O-succinylhomoserine lyase (L-cysteine) (EC 2.5.1.48), encoded by WP_068167016.1.
- Hydrogen sulfide + O-Succinyl-L-homoserine → H+ + L-Homocysteine + Succinate in the cytosol. O-succinylhomoserine lyase (H2S) (EC 2.5.1.48), encoded by WP_068167016.1.